Organism: Akanthomyces lecanii. Proteins placed by automatic annotation (unreviewed entries).

Sub-pathway: L-arginine from L-ornithine and carbamoyl phosphate
Step 3 of 3: argininosuccinate lyase (EC 4.3.2.1). Genes: LLEC1_00104 (A0A179IH43)
  2-(N(omega)-L-arginino)succinate = fumarate + L-arginine [RHEA:24020]

Sub-pathway: N(2)-acetyl-L-ornithine from L-glutamate
Step 1 of 4: amino-acid N-acetyltransferase (EC 2.3.1.1). Genes: LLEC1_07698 (A0A179ICK5)
  L-glutamate + acetyl-CoA = N-acetyl-L-glutamate + CoA + H(+) [RHEA:24292]
Step 1 of 4: amino-acid N-acetyltransferase (EC 2.3.1.1); glutamate N-acetyltransferase (EC 2.3.1.35). Genes: LLEC1_06770 (A0A179I5V2)
  L-glutamate + acetyl-CoA = N-acetyl-L-glutamate + CoA + H(+) [RHEA:24292]
  N(2)-acetyl-L-ornithine + L-glutamate = N-acetyl-L-glutamate + L-ornithine [RHEA:15349]
Step 2 of 4: acetylglutamate kinase (EC 2.7.2.8). Genes: LLEC1_04051 (A0A179ILA9)
  N-acetyl-L-glutamate + ATP = N-acetyl-L-glutamyl 5-phosphate + ADP [RHEA:14629]

Not placed at a step:
Other members. Genes: LLEC1_07235 (A0A179IIR8), LLEC1_07574 (A0A179ITQ8)

Pathway: L-arginine biosynthesis (amino-acid biosynthesis) in Akanthomyces lecanii.
